# Cell wall organisation > hemicellulose > xyloglucan > modification and degradation

Organism: Carpinus fangiana
Source: MapMan bin assignment (PLAZA 5.0)

Cell wall organisation > hemicellulose > xyloglucan > modification and degradation > xyloglucan O-acetyltransferase (AXY9) (1):
Cfa007754

Cell wall organisation > hemicellulose > xyloglucan > modification and degradation > xyloglucan O-acetyltransferase (AXY4) (1):
- Cfa009128

Cell wall organisation > hemicellulose > xyloglucan > modification and degradation > 1,2-alpha-fucosidase (2):
Cfa004603 Cfa004604

Cell wall organisation > hemicellulose > xyloglucan > modification and degradation > 1,6-alpha-xylosidase (1):
Cfa018602

Cell wall organisation > hemicellulose > xyloglucan > modification and degradation > xyloglucan endotransglucosylase/hydrolase (2):
Cfa010300 Cfa017633

Identifier: 21.2.1.2
Parent bin: Cell wall organisation > hemicellulose > xyloglucan
Child terms with annotated genes: Cell wall organisation > hemicellulose > xyloglucan > modification and degradation > xyloglucan O-acetyltransferase (AXY9) (1); Cell wall organisation > hemicellulose > xyloglucan > modification and degradation > xyloglucan O-acetyltransferase (AXY4) (1); Cell wall organisation > hemicellulose > xyloglucan > modification and degradation > 1,2-alpha-fucosidase (2); Cell wall organisation > hemicellulose > xyloglucan > modification and degradation > 1,6-alpha-xylosidase (1); Cell wall organisation > hemicellulose > xyloglucan > modification and degradation > xyloglucan endotransglucosylase/hydrolase (2)
